Nucleotide excision repair - Streptomyces cathayae
KEGG pathway scay03420
Organism: Streptomyces cathayae (Prokaryotes > Bacteria > Actinomycetota > Streptomyces)
Derived from the reference map by orthology, which does not show that the pathway is active here.
Only part of this genome's gene assignments is listed here.
Class: Genetic Information Processing > Replication and repair

[Genes]
- ligA (PYS65_10925): DNA ligase (NAD+) [K01972; EC 6.5.1.2]
- polA (PYS65_27405): DNA polymerase I [K02335; EC 2.7.7.7]
- PYS65_12160: ATP-dependent DNA helicase [K03657; EC 5.6.2.4]
- uvrA (PYS65_27655): excinuclease ABC subunit A [K03701]
- uvrB (PYS65_27615): excinuclease ABC subunit B [K03702]
- uvrC (PYS65_27685): excinuclease ABC subunit C [K03703]
- mfd (PYS65_21420): transcription-repair coupling factor (superfamily II helicase) [K03723; EC 5.6.2.4]
